DUMP biosynthesis in Acinetobacter indicus CIP 110367

Class: Pyrimidine metabolism. Proteins placed by automatic annotation (unreviewed entries).

Sub-pathway: dUMP from dCTP (dUTP route)
Step 1 of 2: dCTP deaminase (EC 3.5.4.13). Genes: dcd (P253_01467, V2U420)
  dCTP + H2O + H(+) = dUTP + NH4(+) [RHEA:22680]
Step 2 of 2: dUTP diphosphatase (EC 3.6.1.23). Genes: dut (P253_01630, V2UK09)
  dUTP + H2O = dUMP + diphosphate + H(+) [RHEA:10248]
